One subsystem of EMBL GEMs Thaumasiovibrio subtropicus C4V358, a genome-scale metabolic model of Thaumasiovibrio subtropicus C4V358: 4 reactions and 7 genes.
The model file names no subsystems; reactions are grouped by the subsystem or pathway that their identifiers have in BiGG, VMH, KEGG or MetaCyc, so a group may be only a fragment of its pathway.

1. Methylglyoxal synthase, EC 4.2.3.3
   Dihydroxyacetone phosphate → Methylglyoxal + Phosphate  (cytosol)
   Genes: WP_087025713.1 (can also be spontaneous)

2. L-Lactaldehyde:NADP+ 1-oxidoreductase, EC 1.2.1.49
   H+ + Methylglyoxal + NADPH → L-Lactaldehyde + NADP+  (cytosol)
   Genes: WP_087018439.1

3. Lactoylglutathione lyase, EC 4.4.1.5
   Reduced glutathione + Methylglyoxal → (R)-S-Lactoylglutathione  (cytosol)
   Genes: WP_087016020.1 or WP_087016348.1 or WP_087019545.1

4. Hydroxyacylglutathione hydrolase, EC 3.1.2.6
   H2O + (R)-S-Lactoylglutathione → Reduced glutathione + H+ + D-Lactate  (cytosol)
   Genes: WP_087018780.1 or WP_087019483.1

Genes: WP_087018780.1, WP_087019483.1, WP_087018439.1, WP_087016020.1, WP_087016348.1, WP_087019545.1, WP_087025713.1

Subsystem: Methylglyoxal Metabolism